# Taurine and hypotaurine metabolism - Kingella oralis
KEGG pathway koa00430
Organism: Kingella oralis (Prokaryotes > Bacteria > Betaproteobacteria > Kingella)
The steps and any description are KEGG's general ones. This genome's genes are matched to them by orthology.
Only part of this genome's gene assignments is listed here.
Class: Metabolism > Metabolism of other amino acids

Reactions
  Acetyl-CoA <=> Acetyl phosphate. Acetyl-CoA + Orthophosphate <=> CoA + Acetyl phosphate (R00230, EC 2.3.1.8). Catalysed by phosphate acetyltransferase: pta (H3L93_01605).

Modules complete in this genome
  Phosphate acetyltransferase-acetate kinase pathway, acetyl-CoA => acetate (M00579)
